A KEGG organism pathway
Organism: Halomonas profundus (Prokaryotes > Bacteria > other Gammaproteobacteria > Halomonas)
Derived from the reference map by orthology, which does not show that the pathway is active here.

## Genes
ppk1 (LMS44_17830): polyphosphate kinase 1 [K00937; EC 2.7.4.1]
pnp (LMS44_01825): polyribonucleotide nucleotidyltransferase [K00962; EC 2.7.7.8]
pcnB (LMS44_01885): polynucleotide adenylyltransferase PcnB [K00970; EC 2.7.7.19]
eno (LMS44_03500): phosphopyruvate hydratase [K01689; EC 4.2.1.11]
rho (LMS44_02470): transcription termination factor Rho [K03628]
rho (LMS44_13375): transcription termination factor Rho [K03628]
LMS44_02715: RecQ family ATP-dependent DNA helicase [K03654; EC 5.6.2.4]
recQ (LMS44_19370): DNA helicase RecQ [K03654; EC 5.6.2.4]
hfq (LMS44_08435): RNA chaperone Hfq [K03666]
rhlB (LMS44_09130): ATP-dependent RNA helicase RhlB [K03732; EC 5.6.2.7]
dnaK (LMS44_01695): molecular chaperone DnaK [K04043]
groL (LMS44_10035): chaperonin GroEL [K04077; EC 5.6.1.7]
LMS44_05295: DEAD/DEAH box helicase [K05592; EC 5.6.2.7]
rne (LMS44_08925): ribonuclease E [K08300; EC 3.1.26.12]
rppH (LMS44_07395): putative (di)nucleoside polyphosphate hydrolase [K08311; EC 3.6.1.-]
LMS44_12300: DEAD/DEAH box helicase [K11927; EC 5.6.2.7]
LMS44_13370: DEAD/DEAH box helicase [K11927; EC 5.6.2.7]
rnr (LMS44_15010): ribonuclease R [K12573; EC 3.1.13.1]

The pathway described above: RNA degradation - Halomonas profundus
KEGG pathway hpro03018
Class: Genetic Information Processing > Folding, sorting and degradation

The correct processing, quality control and turnover of cellular RNA molecules are critical to many aspects in the expression of genetic information. In eukaryotes, two major pathways of mRNA decay exist and both pathways are initiated by poly(A) shortening of the mRNA. In the 5' to 3' pathway, this is followed by decapping which then permits the 5' to 3' exonucleolytic degradation of transcripts. In the 3' to 5' pathway, the exosome, a large multisubunit complex, plays a key role. The exosome exists in archaeal cells, too. In bacteria, endoribonuclease E, a key enzyme involved in RNA decay and processing, organizes a protein complex called degradosome. RNase E or R interacts with the phosphate-dependent exoribonuclease polynucleotide phosphorylase, DEAD-box helicases, and additional factors in the RNA-degrading complex.
